Phospholipid biosynthesis in Natronobeatus ordinarius WLHSJ27

Genome GCF_024362485.1 (Euryarchaeota); 5 of 8 orthologous groups present.

- CdsA, CDP-diglyceride synthetase (COG0575; EC 2.7.7.41): NMQ09_RS05395 (WP_255193422.1, 181 aa)
- Cls, Phosphatidylserine/phosphatidylglycerophosphate/cardiolipin synthase (COG1502; EC 2.7.8.8): NMQ09_RS16755 (WP_255191728.1, 664 aa), NMQ09_RS20470 (WP_255194684.1, 309 aa)
- Psd, Phosphatidylserine decarboxylase (COG0688; EC 4.1.1.65): NMQ09_RS07040 (WP_255193889.1, 242 aa)
- PgsA, Phosphatidylglycerophosphate synthase (COG0558; EC 2.7.8.5): NMQ09_RS12015 (WP_255190821.1, 255 aa), NMQ09_RS13490 (WP_255191103.1, 202 aa)
- PgpB, Membrane-associated phospholipid phosphatase (COG0671; EC 3.1.3.27): NMQ09_RS05155 (WP_255193376.1, 304 aa), NMQ09_RS05410 (WP_255193425.1, 276 aa), NMQ09_RS10245 (WP_255194486.1, 232 aa)
Not found in this genome: PlsB (COG2937), PlsC (COG0204), PgpA (COG1267)
